Polypeptide chain elongation in Parahoeflea olei

Class: Protein biosynthesis. Proteins placed by automatic annotation (unreviewed entries).

Other members. Genes: efp (AWJ14_09875, A0A1C1Z0R3)
